Organism: Theobroma cacao
Source: CocoaCyc enzyme list, placed on PMN pathways by enzyme name (computationally predicted pathway/genome database)

Reactions in order:
1. 2 (2E,6E)-farnesyl diphosphate + NAD(P)H + H+ <=> squalene + 2 diphosphate + NAD(P)+ (EC 2.5.1.21)
   enzyme: squalene synthase, encoded by Thecc.02G077000, Thecc.02G076900
2. squalene + dioxygen + a reduced [NADPH-hemoprotein reductase] => (3S)-2,3-epoxy-2,3-dihydrosqualene + H2O + an oxidized [NADPH-hemoprotein reductase] (EC 1.14.14.17)
   enzyme: squalene,NADPH:oxygen oxidoreductase (2,3-epoxidizing), encoded by Thecc.02G034400, Thecc.01G129700, Thecc.08G083200, Thecc.02G034100, Thecc.01G077200, Thecc.01G128400, Thecc.02G034300, Thecc.02G034200, Thecc.01G129100
3. (3S)-2,3-epoxy-2,3-dihydrosqualene => cycloartenol (EC 5.4.99.8)
   enzyme: cycloartenol synthase, encoded by Thecc.06G053400, Thecc.08G171900, Thecc.09G200400, Thecc.08G175300, Thecc.08G175400
4. cycloartenol + 2 ferrocytochrome b5 + dioxygen + 2 H+ => 4α-hydroxymethyl,4β,14α-dimethyl-9β,19-cyclo-5α-cholest-24-en-3β-ol + 2 ferricytochrome b5 + H2O (EC 1.14.13)
   no enzyme is linked to this step in the database
5. 4α-hydroxymethyl,4β,14α-dimethyl-9β,19-cyclo-5α-cholest-24-en-3β-ol + 2 ferrocytochrome b5 + dioxygen + 2 H+ => 4α-formyl,4β,14α-dimethyl-9β,19-cyclo-5α-cholest-24-en-3β-ol + 2 ferricytochrome b5 + 2 H2O (EC 1.14.13)
   no enzyme is linked to this step in the database
6. 4α-formyl,4β,14α-dimethyl-9β,19-cyclo-5α-cholest-24-en-3β-ol + 2 ferrocytochrome b5 + dioxygen + H+ => 4α-carboxy,4β,14α-dimethyl-9β,19-cyclo-5α-cholest-24-en-3β-ol + 2 ferricytochrome b5 + H2O (EC 1.14.13)
   no enzyme is linked to this step in the database
7. 4α-carboxy,4β,14α-dimethyl-9β,19-cyclo-5α-cholest-24-en-3β-ol + NAD+ => 4α,14α-dimethyl-9β,19-cyclo-5α-cholest-24-en-3-one + NADH + CO2 (EC 1.1.1)
   no enzyme is linked to this step in the database
8. 2 H+ + 2 NADPH + 4α,14α-dimethyl-9β,19-cyclo-5α-cholest-24-en-3-one => 2 NADP+ + 2 4α,14α-dimethyl-9β,19-cyclo-5α-cholest-24-en-3β-ol (EC 1.1.1)
   no enzyme is linked to this step in the database
9. 4α,14α-dimethyl-9β,19-cyclo-5α-cholest-24-en-3β-ol => 4α,14α-dimethyl-5α-cholesta-8,24-dien-3β-ol (EC 5.5.1)
   no enzyme is linked to this step in the database
10. 4α,14α-dimethyl-5α-cholesta-8,24-dien-3β-ol + 3 dioxygen + 3 reduced [NADPH-hemoprotein reductase] => 4α-methyl-5α-cholesta-8,14,24-trien-3β-ol + formate + 4 H2O + 3 oxidized [NADPH-hemoprotein reductase] + H+ (EC 1.14.14.154)
   no enzyme is linked to this step in the database
11. 4α-methyl-5α-cholesta-8,14,24-trien-3β-ol + NADPH + H+ => 4α-methyl-zymosterol + NADP+ (EC 1.3.1)
   no enzyme is linked to this step in the database
12. 4α-methyl-zymosterol <=> 4α-methyl-5α-cholesta-7,24-dien-3β-ol (EC 5.3.3.5)
   no enzyme is linked to this step in the database
13. 4α-methyl-5α-cholesta-7,24-dien-3β-ol + dioxygen + 2 ferrocytochrome b5 + 2 H+ => 4α-hydroxymethyl-5α-cholesta-7,24-dien-3β-ol + 2 ferricytochrome b5 + H2O (EC 1.14.13)
   no enzyme is linked to this step in the database
14. 4α-hydroxymethyl-5α-cholesta-7,24-dien-3β-ol + dioxygen + 2 ferrocytochrome b5 + 2 H+ => 4α-formyl-5α-cholesta-7,24-dien-3β-ol + 2 ferricytochrome b5 + 2 H2O (EC 1.14.13)
   no enzyme is linked to this step in the database
15. 4α-formyl-5α-cholesta-7,24-dien-3β-ol + dioxygen + 2 ferrocytochrome b5 + H+ => 4α-carboxy-5α-cholesta-7,24-dien-3β-ol + 2 ferricytochrome b5 + H2O (EC 1.14.13)
   no enzyme is linked to this step in the database
16. 4α-carboxy-5α-cholesta-7,24-dien-3β-ol + NAD+ => 5α-cholesta-7,24-dien-3-one + NADH + CO2 (EC 1.1.1.eh)
   no enzyme is linked to this step in the database
17. 2 H+ + 2 NADPH + 5α-cholesta-7,24-dien-3-one => 2 NADP+ + 2 5α-cholesta-7,24-dien-3β-ol (EC 1.1.1)
   no enzyme is linked to this step in the database
18. 5α-cholesta-7,24-dien-3β-ol + 2 ferrocytochrome b5 + dioxygen + 2 H+ => 7-dehydrodesmosterol + 2 ferricytochrome b5 + 2 H2O (EC 1.14.19.20)
   no enzyme is linked to this step in the database
19. 7-dehydrodesmosterol + NADPH + H+ => desmosterol + NADP+ (EC 1.3.1.21)
   no enzyme is linked to this step in the database
20. desmosterol + NADPH + H+ => cholesterol + NADP+ (EC 1.3.1.72)
   no enzyme is linked to this step in the database

Genes (16): Thecc.02G077000, Thecc.02G076900, Thecc.02G034400, Thecc.01G129700, Thecc.08G083200, Thecc.02G034100, Thecc.01G077200, Thecc.01G128400, Thecc.02G034300, Thecc.02G034200, Thecc.01G129100, Thecc.06G053400, Thecc.08G171900, Thecc.09G200400, Thecc.08G175300, Thecc.08G175400

Pathway name: plant sterol biosynthesis II

Identifier: PWY-6663
Synonyms: cholesterol biosynthesis IV (plants)
Pathway class: Triterpenoid Biosynthesis; Sterol Biosynthesis
Sub-pathways: epoxysqualene biosynthesis
Linked pathways: (2E,6E)-farnesyl diphosphate -> trans, trans-farnesyl diphosphate biosynthesis
Evidence in the reference record: computational

Summary (from the reference record of this pathway):
General Background Sterols are isoprenoid-derived molecules that have essential functions in eukaryotes in general, and in higher plants in particular. In vertebrates cholesterol is by far the major sterol, whereas a mixture of various sterols is present in higher plants: sitosterol (usually predominant), stigmasterol, campesterol, isofucosterol, brassicasterol and cholesterol. Sterols are present in three forms: free sterols (the major form with a free 3β-hydroxyl), steryl esters and steryl glucosides. Free sterols are integral components of the membrane lipid bilayer and thus interact with some molecular species of phosphoglycero(sphingo) lipids. The extent of this interaction plays a functional role in the regulation of membrane fluidity and permeability. Sterols have also been shown to play important roles in embryonic development of vertebrates and the formation of membrane microdomains (rafts), which may constitute signaling centers for multiple pathways [PMID 11278759]. Finally, sterols are precursors of compounds with a high physiological activity such as brassinosteroids, an important class of plant hormones involved in growth and development [PMID 8602526], ecdysteroids in invertebrates [PMID 7791536] and plants, and antheridiol and oogoniols, sexual pheromones of aquatic fungi belonging to the saprolegniale class [PMID 1913877]. In plants: There is evidence that cholesterol is made in small amounts in Arabidopsis [PMID 12215500, 11319028] and pea [PMID 10198111] under normal conditions, though it may be present at higher levels in some members of the Solanaceae family [PMID 15377227, 12692338], such as potato [PMID 12692338]. In Arabidopsis this level rises when upstream enzymatic activities are disrupted [PMID 12215500, 11319028, 15078327, 12100483]. While our knowledge of the major sterol biosynthesis pathway in plants (see plant sterol biosynthesis I) has benefitted greatly from the study of Arabidopsis thaliana and the accumulated intermediates that form when key biosynthetic enzymes are inactivated through mutation, this research has not fully clarified the path of cholesterol biosynthesis in this species. Similar questions remain about the biosynthesis of cholesterol in other plant species. For example, alternative pathways that utilize lanosterol may exist [PMID 19139393]. However, the steps depicted in this pathway involve the same sequence of enzymatic modifications described in plant sterol biosynthesis I and may involve many of the same enzymes.
